Chlorocyclohexane and chlorobenzene degradation - Sphingopyxis alaskensis
KEGG pathway sal00361
Organism: Sphingopyxis alaskensis (Prokaryotes > Bacteria > Alphaproteobacteria > Sphingopyxis)
Projected from a reference pathway through KEGG orthologs, so not all of it need apply to this organism.
Class: Metabolism > Xenobiotics biodegradation and metabolism

[Reactions]
  2,5-Dichloro-carboxymethylenebut-2-en-4-olide => 2,5-Dichloro-4-oxohex-2-enedioate. 2,5-Dichloro-carboxymethylenebut-2-en-4-olide + H2O <=> 2,5-Dichloro-4-oxohex-2-enedioate (R06835, EC 3.1.1.45). Catalysed by carboxymethylenebutenolidase: Sala_2285, Sala_2851, Sala_1365.
  Chloroacetic acid => Glycolate. Chloroacetic acid + H2O <=> Glycolate + Hydrochloric acid (R05287, EC 3.8.1.2). Catalysed by 2-haloacid dehalogenase: Sala_2997.
  cis-2-Chloro-4-carboxymethylenebut-2-en-1,4-olide => 2-Chloromaleylacetate. cis-2-Chloro-4-carboxymethylenebut-2-en-1,4-olide + H2O <=> 2-Chloromaleylacetate (R05511, EC 3.1.1.45). Catalysed by carboxymethylenebutenolidase: Sala_2285, Sala_2851, Sala_1365.
  trans-4-Carboxymethylenebut-2-en-4-olide => 2-Maleylacetate. trans-4-Carboxymethylenebut-2-en-4-olide + H2O <=> 2-Maleylacetate (R06838, EC 3.1.1.45). Catalysed by carboxymethylenebutenolidase: Sala_2285, Sala_2851, Sala_1365.
  cis-4-Carboxymethylenebut-2-en-4-olide => 2-Maleylacetate. cis-4-Carboxymethylenebut-2-en-4-olide + H2O <=> 2-Maleylacetate (R03893, EC 3.1.1.45). Catalysed by carboxymethylenebutenolidase: Sala_2285, Sala_2851, Sala_1365.
  Protoanemonin => cis-Acetylacrylate. Protoanemonin + H2O <=> cis-Acetylacrylate (R05510, EC 3.1.1.45). Catalysed by carboxymethylenebutenolidase: Sala_2285, Sala_2851, Sala_1365.
  2,3,5-Trichlorodienelactone => 2,3,5-Trichloromaleylacetate. 2,3,5-Trichlorodienelactone + H2O <=> 2,3,5-Trichloromaleylacetate (R09136, EC 3.1.1.45). Catalysed by carboxymethylenebutenolidase: Sala_2285, Sala_2851, Sala_1365.
